Biosynthesis of enediyne antibiotics - Streptomyces durmitorensis
KEGG pathway sdur01059
Organism: Streptomyces durmitorensis (Prokaryotes > Bacteria > Actinomycetota > Streptomyces)
Genes are placed on KEGG's reference pathway by orthology. The organism may not use every step.
Class: Metabolism > Metabolism of terpenoids and polyketides

Enediyne natural products are potent antitumor antibiotics produced by a variety of Actinomycetes. Enediyne has a unique structure consisting of three building blocks: aromatic, sugar and enediyne core. The enediyne core contains two acetylenic groups conjugated to a double bond in a 9- or 10-membered ring, and it is synthesized by an iterative type I polyketide synthase and other tailoring proteins. The 10-membered enediyne such as calicheamicin also contains an allylic trisulfide group, which acts as a trigger for diradical formation. This diagram shows the biosynthesis of C-1027, maduropeptin, neocarzinostatin, kedarcidin and calicheamicin. Some aromatic moieties are synthesized via iterative type I polyketide synthases, and others are derived from chorismate and aromatic amino acids such as tyrosine and azatyrosine. Finally, the aromatic and sugar building blocks are attached to the enediyne core by acyltransferases, condensation enzymes and glucosyltransferases.

Reactions
  2-Hydroxy-5-methyl-1-naphthoate => 2,7-Dihydroxy-5-methyl-1-naphthoate. 2-Hydroxy-5-methyl-1-naphthoate + 2 Reduced ferredoxin + 2 H+ + Oxygen <=> 2,7-Dihydroxy-5-methyl-1-naphthoate + 2 Oxidized ferredoxin + H2O (R10796, EC 1.14.15.31). Catalysed by 2-hydroxy-5-methyl-1-naphthoate 7-hydroxylase: M4V62_40990, M4V62_43370, M4V62_00890, M4V62_02955.
  (S)-beta-Tyrosyl-[pcp] => (S)-3-Chloro-beta-tyrosyl-[pcp]. (S)-beta-Tyrosyl-[pcp] + FADH2 + Cl- + Oxygen + H+ <=> (S)-3-Chloro-beta-tyrosyl-[pcp] + FAD + 2 H2O (R11368, EC 1.14.19.-). Catalysed by FAD-dependent halogenase: M4V62_39070.
  (R)-2-Aza-beta-tyrosyl-[pcp] => (R)-2-Aza-3-chloro-beta-tyrosyl-[pcp]. (R)-2-Aza-beta-tyrosyl-[pcp] + FADH2 + Cl- + Oxygen + H+ <=> (R)-2-Aza-3-chloro-beta-tyrosyl-[pcp] + FAD + 2 H2O (R11393, EC 1.14.19.-). Catalysed by FAD-dependent halogenase: M4V62_39070.
  D-Mannose 1-phosphate <=> NDP-D-mannose (R11429). Catalysed by NDP-mannose synthase: M4V62_06355.
  NDP-D-mannose <=> NDP-4-oxo-6-deoxy-D-mannose (R11430). Catalysed by NDP-hexose 4,6-dehydratase: M4V62_06360.
  NDP-2-amino-4-oxo-2,6-dideoxy-D-galactose <=> NDP-2-amino-2,6-dideoxy-D-galactose (R11433). Catalysed by NDP-hexose 4-ketoreductase: M4V62_06350, M4V62_15755.

Other genes on the map
  M4V62_10345: epoxide hydrolase 1 [K21159]

Compounds on the reference map, across all species
L-Tyrosine; Malonyl-CoA; Chorismate; D-Mannose 1-phosphate; 6-Methylsalicylate; C-1027 Chromophore; Aromatized C-1027 chromophore; dTDP-4-dimethylamino-4,6-dideoxy-5-C-methyl-D-allose; 3,4-Dihydro-7-methoxy-2-methylene-3-oxo-2H-1,4-benzoxazine-5-carbonyl-CoA; (S)-3-Chloro-4,5-dihydroxy-beta-phenylalanyl-[pcp]; 3,4-Dihydro-7-methoxy-2-methylene-3-oxo-2H-1,4-benzoxazine-5-carboxylic acid; Calicheamicin gamma(1)I; Neocarzinostatin chromophore; 2-Amino-2-deoxyisochorismate; 3-(1-Carboxyvinyloxy)anthranilate; (S)-3-Chloro-beta-tyrosyl-[pcp]; 2-Hydroxy-7-methoxy-5-methyl-1-naphthoate; 2-Hydroxy-7-methoxy-5-methyl-1-naphthoyl-CoA; 2-Hydroxy-5-methyl-1-naphthoate; 2,7-Dihydroxy-5-methyl-1-naphthoate; Maduropeptin chromophore; Kedarcidin chromophore; 3,4-Dihydro-2-methylene-3-oxo-2H-1,4-benzoxazine-5-carboxylate; 3,4-Dihydro-7-hydroxy-2-methylene-3-oxo-2H-1,4-benzoxazine-5-carboxylate; (S)-beta-Tyrosine; (S)-beta-Tyrosyl-[pcp]; 3-(4-Hydroxyphenyl)-3-oxopropanoyl-[pcp]; 6-Methylsalicylyl-CoA; 3,6-Dimethylsalicylyl-CoA; NDP-D-mannose; NDP-4-oxo-6-deoxy-D-mannose; NDP-2,6-dideoxy-D-glycero-hex-2-enos-4-ulose; NDP-2-amino-4-oxo-2,6-dideoxy-D-galactose; NDP-2-amino-2,6-dideoxy-D-galactose; NDP-2-methylamino-2,6-dideoxy-D-galactose; 3,6,8-Trihydroxy-2-naphthoate; 3,6,7,8-Tetrahydroxy-2-naphthoate; 3-Hydroxy-6,7,8-trimethoxy-2-naphthoate; 3-Hydroxy-7,8-dimethoxy-6-isopropoxy-2-naphthoate; 3-Hydroxy-7,8-dimethoxy-6-isopropoxy-2-naphthoyl-CoA; Azatyrosine; (R)-2-Aza-beta-tyrosine; (R)-2-Aza-beta-tyrosyl-[pcp]; (R)-2-Aza-3-chloro-beta-tyrosyl-[pcp]; Calicheamicinone; Calicheamicin T0; 4-Deoxy-4-thio-alpha-D-digitoxosyl-calicheamicin T0; Calicheamicin PsAg; Calicheamicin alpha1(I); Calicheamicin alpha3(I); Orsellinate-[acp]; 2-Methoxyorsellinate-[acp]; 5-Iodo-2-methoxyorsellinate-[acp]; 3-Hydroxy-5-iodo-2-methoxyorsellinate-[acp]; 5-Iodo-2,3-dimethoxyorsellinate-[acp]; dTDP-4-hydroxyamino-4,6-dideoxy-alpha-D-glucose; dTDP-4-deoxy-4-thio-alpha-D-digitoxose; dTDP-3-O-methyl-beta-L-rhamnose; dTDP-4-ethylamino-3-O-methyl-2,4-dideoxy-L-threo-pentopyranose; 3-Hydroxyhexadeca-4,6,8,10,12,14-hexaenoyl-[acp]; 1,3,5,7,9,11,13-Pentadecaheptaene; 3-(2-Chloro-3-hydroxy-4-methoxyphenyl)-3-hydroxypropanoyl-[pcp]; dTDP-madurosamine

Related pathways
  Phenylalanine, tyrosine and tryptophan biosynthesis; Polyketide sugar unit biosynthesis; Pyruvate metabolism
